MapMan bin: Cytoskeleton organisation > microtubular network > Kinesin microtubule-based motor protein activities > motor protein (Kinesin-13)
Species: Durio zibethinus
Database: MapMan bin assignment (PLAZA 5.0)
Identifier: 20.1.3.11
Parent bin: Cytoskeleton organisation > microtubular network > Kinesin microtubule-based motor protein activities

Genes assigned to this bin (8):
- Duzib151G0614
- Duzib160G0824
- Duzib212G0718
- Duzib150G0215
- Duzib235G0937
- Duzib168G0821
- Duzib052G1079
- Duzib187G1475
